Organism: Agromyces kandeliae. Proteins placed by automatic annotation (unreviewed entries).

Sub-pathway: L-tryptophan from chorismate
Step 1 of 5: anthranilate synthase (EC 4.1.3.27). Genes: trpE (GJR97_14640, A0A6L5R4X2)
  chorismate + L-glutamine = anthranilate + pyruvate + L-glutamate + H(+) [RHEA:21732]
Step 2 of 5: anthranilate phosphoribosyltransferase (EC 2.4.2.18). Genes: trpD (GJR97_02335, A0A6L5QXY5)
  N-(5-phospho-beta-D-ribosyl)anthranilate + diphosphate = 5-phospho-alpha-D-ribose 1-diphosphate + anthranilate [RHEA:11768]
Step 4 of 5: indole-3-glycerol-phosphate synthase (EC 4.1.1.48). Genes: trpC (GJR97_14625, A0A6L5R6X3)
  1-(2-carboxyphenylamino)-1-deoxy-D-ribulose 5-phosphate + H(+) = (1S,2R)-1-C-(indol-3-yl)glycerol 3-phosphate + CO2 + H2O [RHEA:23476]
Step 5 of 5: tryptophan synthase (EC 4.2.1.20). Genes: trpB (GJR97_14620, A0A6L5R4F2), trpA (GJR97_14615, A0A6L5R4X8)
  (1S,2R)-1-C-(indol-3-yl)glycerol 3-phosphate + L-serine = D-glyceraldehyde 3-phosphate + L-tryptophan + H2O [RHEA:10532]

Pathway: L-tryptophan biosynthesis (amino-acid biosynthesis) in Agromyces kandeliae.
